FAD biosynthesis in Lentzea jiangxiensis

Class: Cofactor biosynthesis. Proteins placed by automatic annotation (unreviewed entries).

Sub-pathway: FAD from FMN
Step 1 of 1: FAD synthase (EC 2.7.7.2); riboflavin kinase (EC 2.7.1.26). Genes: SAMN05421507_1011181 (A0A1H0GF19)
  FMN + ATP + H(+) = FAD + diphosphate [RHEA:17237]
  riboflavin + ATP = FMN + ADP + H(+) [RHEA:14357]
